Organism: Medicago truncatula
Source: MapMan bin assignment (PLAZA 5.0)

Genes assigned to this bin (3):
- Medtr5g088740
- Medtr7g021030
- Medtr0024s0220

MapMan bin: Protein biosynthesis > ribosome biogenesis > large ribosomal subunit (LSU) > LSU proteome > component RPL30
Identifier: 17.1.2.1.31
Parent bin: Protein biosynthesis > ribosome biogenesis > large ribosomal subunit (LSU) > LSU proteome
